# Protein biosynthesis > translation elongation > eEF5 poly-P/G elongation factor activity

Organism: Eucalyptus grandis
Source: MapMan bin assignment (PLAZA 5.0)

Protein biosynthesis > translation elongation > eEF5 poly-P/G elongation factor activity > poly-P/G elongation factor (eEF5/eIF5A) (4):
- Eucgr.G02468
- LOC104420182 (eukaryotic translation initiation factor 5A)
- LOC104425989 (eukaryotic translation initiation factor 5A-2)
- LOC104436092 (eukaryotic translation initiation factor 5A)

Protein biosynthesis > translation elongation > eEF5 poly-P/G elongation factor activity > regulatory eEF5 hypusination (2):
LOC104436515, LOC104426600

Identifier: 17.5.3
Parent bin: Protein biosynthesis > translation elongation
Child terms with annotated genes: Protein biosynthesis > translation elongation > eEF5 poly-P/G elongation factor activity > poly-P/G elongation factor (eEF5/eIF5A) (4); Protein biosynthesis > translation elongation > eEF5 poly-P/G elongation factor activity > regulatory eEF5 hypusination (2)
